Protein homeostasis > protein quality control > ER Quality Control (ERQC) machinery > calnexin/calreticulin chaperone system > CNX-CRT cycle > POD1-SUN-CRT3 ER luminal chaperone complex > component *(POD1)
Solanum tuberosum, MapMan bin assignment (Mercator4 v7, UniTato)

Identifier: 19.1.1.1.1.3.1
Parent bin: Protein homeostasis > protein quality control > ER Quality Control (ERQC) machinery > calnexin/calreticulin chaperone system > CNX-CRT cycle > POD1-SUN-CRT3 ER luminal chaperone complex

Genes assigned to this bin (1):
- Soltu.DM.06G009500
